Organism: Beta vulgaris subsp. vulgaris
Source: MapMan bin assignment (MapMan store resource 534)

TATA-box-binding protein (2):
bv9_218420_jhhe, bv7_171770_njoz

Factor (1):
bv3_064050_dwac

TFIIIb factor complex (2):
bv3_050040_ucqy, bv3_051000_zcce

TFIIIc factor complex (6):
bv2_038430_ynft bv3_059250_ddks bv4_079610_ajsr bv5_116000_mnrq bv5_120740_itgz bv9_223990_intj

TFIIIe factor complex (4):
bv4_073500_wxit, bv5_121860_gcai, bv4_073570_nest, bv3_055310_uqip

TFIIIf factor heterodimer (4):
bv3_067900_hruj, bv7_166380_qdku, bv3_067920_hyxo, bv_000960_hssc

Regulatory protein (1):
bv6_142730_sojk

Nascent chaperone (1):
bv2_031890_ipwm

MapMan bin: RNA biosynthesis > RNA polymerase III-dependent transcription
Identifier: 15.4
Parent bin: RNA biosynthesis
Child terms with annotated genes: RNA biosynthesis > RNA polymerase III-dependent transcription > TATA-box-binding protein (TBP) (2); RNA biosynthesis > RNA polymerase III-dependent transcription > transcription factor (TFIIIa) (1); RNA biosynthesis > RNA polymerase III-dependent transcription > TFIIIb transcription factor complex (2); RNA biosynthesis > RNA polymerase III-dependent transcription > TFIIIc transcription factor complex (6); RNA biosynthesis > RNA polymerase III-dependent transcription > TFIIIe transcription factor complex (4); RNA biosynthesis > RNA polymerase III-dependent transcription > TFIIIf transcription factor heterodimer (4); RNA biosynthesis > RNA polymerase III-dependent transcription > regulatory protein (MAF1) (1); RNA biosynthesis > RNA polymerase III-dependent transcription > nascent RNA chaperone (LA) (1)
